Organism: Carica papaya
Source: MapMan bin assignment (PLAZA 5.0)

Genes assigned to this bin (3):
- Cpa.g.sc1.58
- Cpa.g.sc341.1
- Cpa.g.sc57.37

MapMan bin: Cell wall organisation > hemicellulose > xyloglucan > biosynthesis > 1,2-alpha-fucosyltransferase (FUT)
Identifier: 21.2.1.1.4
Parent bin: Cell wall organisation > hemicellulose > xyloglucan > biosynthesis
